Cell Envelope Biosynthesis in Lysinibacillus odysseyi 34hs 1 NBRC 100172
Subsystem of EMBL GEMs Lysinibacillus odysseyi 34hs 1 NBRC 100172, a genome-scale metabolic model of Lysinibacillus odysseyi 34hs 1 NBRC 100172. It holds 104 reactions and 39 genes.
The model file names no subsystems; reactions are grouped by the subsystem or pathway that their identifiers have in BiGG, VMH, KEGG or MetaCyc, so a group may be only a fragment of its pathway.

reaction | equation | compartment | EC | gene rule | PMID
3OAR40: 3-oxoacyl-[acyl-carrier-protein] reductase (n-C4:0) | Acetoacetyl-ACP + H+ + Nicotinamide adenine dinucleotide phosphate - reduced <-> (3R)-3-Hydroxyacyl-[acyl-carrier protein] + Nicotinamide adenine dinucleotide phosphate | cytosol | 1.1.1.100 | WP_036150686.1 or WP_036154591.1 or WP_036159204.1 | -
3HAD40: 3-hydroxyacyl-[acyl-carrier-protein] dehydratase (n-C4:0) | (3R)-3-Hydroxyacyl-[acyl-carrier protein] -> But-2-enoyl-[acyl-carrier protein] + H2O | cytosol | 4.2.1.58 | - | -
EAR40x: Enoyl-[acyl-carrier-protein] reductase (NADH) (n-C4:0) | But-2-enoyl-[acyl-carrier protein] + H+ + Nicotinamide adenine dinucleotide - reduced -> Butyryl-ACP (n-C4:0ACP) + Nicotinamide adenine dinucleotide | cytosol | 2.3.1.- | WP_036154308.1 or WP_036155954.1 | -
3OAS60: 3-oxoacyl-[acyl-carrier-protein] synthase (n-C6:0) | Butyryl-ACP (n-C4:0ACP) + H+ + Malonyl-[acyl-carrier protein] -> 3-Oxohexanoyl-[acyl-carrier protein] + Acyl carrier protein + CO2 | cytosol | 2.3.1.86 | WP_036158361.1 | -
3OAR60: 3-oxoacyl-[acyl-carrier-protein] reductase (n-C6:0) | 3-Oxohexanoyl-[acyl-carrier protein] + H+ + Nicotinamide adenine dinucleotide phosphate - reduced <-> (R)-3-Hydroxyhexanoyl-[acyl-carrier protein] + Nicotinamide adenine dinucleotide phosphate | cytosol | 2.3.1.86 | WP_036150686.1 or WP_036154591.1 or WP_036159204.1 | -
3HAD60: 3-hydroxyacyl-[acyl-carrier-protein] dehydratase (n-C6:0) | (R)-3-Hydroxyhexanoyl-[acyl-carrier protein] -> H2O + Trans-Hex-2-enoyl-[acyl-carrier protein] | cytosol | 4.2.1.59 | - | -
EAR60x: Enoyl-[acyl-carrier-protein] reductase (NADH) (n-C6:0) | H+ + Nicotinamide adenine dinucleotide - reduced + Trans-Hex-2-enoyl-[acyl-carrier protein] -> Hexanoyl-ACP (n-C6:0ACP) + Nicotinamide adenine dinucleotide | cytosol | 2.3.1.- | WP_036154308.1 or WP_036155954.1 | -
3OAS80: 3-oxoacyl-[acyl-carrier-protein] synthase (n-C8:0) | H+ + Hexanoyl-ACP (n-C6:0ACP) + Malonyl-[acyl-carrier protein] -> 3-Oxooctanoyl-[acyl-carrier protein] + Acyl carrier protein + CO2 | cytosol | 2.3.1.86 | WP_036158361.1 | -
3OAR80: 3-oxoacyl-[acyl-carrier-protein] reductase (n-C8:0) | 3-Oxooctanoyl-[acyl-carrier protein] + H+ + Nicotinamide adenine dinucleotide phosphate - reduced <-> (R)-3-Hydroxyoctanoyl-[acyl-carrier protein] + Nicotinamide adenine dinucleotide phosphate | cytosol | 2.3.1.86 | WP_036150686.1 or WP_036154591.1 or WP_036159204.1 | -
3HAD80: 3-hydroxyacyl-[acyl-carrier-protein] dehydratase (n-C8:0) | (R)-3-Hydroxyoctanoyl-[acyl-carrier protein] -> H2O + Trans-Oct-2-enoyl-[acyl-carrier protein] | cytosol | 4.2.1.59 | - | -
EAR80x: Enoyl-[acyl-carrier-protein] reductase (NADH) (n-C8:0) | H+ + Nicotinamide adenine dinucleotide - reduced + Trans-Oct-2-enoyl-[acyl-carrier protein] -> Nicotinamide adenine dinucleotide + Octanoyl-ACP (n-C8:0ACP) | cytosol | 2.3.1.- | WP_036154308.1 or WP_036155954.1 | -
3OAS100: 3-oxoacyl-[acyl-carrier-protein] synthase (n-C10:0) | H+ + Malonyl-[acyl-carrier protein] + Octanoyl-ACP (n-C8:0ACP) -> 3-Oxodecanoyl-[acyl-carrier protein] + Acyl carrier protein + CO2 | cytosol | 2.3.1.86 | WP_036158361.1 | -
3OAR100: 3-oxoacyl-[acyl-carrier-protein] reductase (n-C10:0) | 3-Oxodecanoyl-[acyl-carrier protein] + H+ + Nicotinamide adenine dinucleotide phosphate - reduced <-> (R)-3-Hydroxydecanoyl-[acyl-carrier protein] + Nicotinamide adenine dinucleotide phosphate | cytosol | 2.3.1.86 | WP_036150686.1 or WP_036154591.1 or WP_036159204.1 | -
3HAD100: 3-hydroxyacyl-[acyl-carrier-protein] dehydratase (n-C10:0) | (R)-3-Hydroxydecanoyl-[acyl-carrier protein] -> H2O + Trans-Dec-2-enoyl-[acyl-carrier protein] | cytosol | 4.2.1.59 | - | -
EAR100x: Enoyl-[acyl-carrier-protein] reductase (NADH) (n-C10:0) | H+ + Nicotinamide adenine dinucleotide - reduced + Trans-Dec-2-enoyl-[acyl-carrier protein] -> Decanoyl-ACP (n-C10:0ACP) + Nicotinamide adenine dinucleotide | cytosol | 2.3.1.- | WP_036154308.1 or WP_036155954.1 | -
3OAS120: 3-oxoacyl-[acyl-carrier-protein] synthase (n-C12:0) | Decanoyl-ACP (n-C10:0ACP) + H+ + Malonyl-[acyl-carrier protein] -> 3-Oxododecanoyl-[acyl-carrier protein] + Acyl carrier protein + CO2 | cytosol | 2.3.1.86 | WP_036158361.1 | -
3OAR120: 3-oxoacyl-[acyl-carrier-protein] reductase (n-C12:0) | 3-Oxododecanoyl-[acyl-carrier protein] + H+ + Nicotinamide adenine dinucleotide phosphate - reduced <-> (R)-3-Hydroxydodecanoyl-[acyl-carrier protein] + Nicotinamide adenine dinucleotide phosphate | cytosol | 2.3.1.86 | WP_036150686.1 or WP_036154591.1 or WP_036159204.1 | -
3HAD120: 3-hydroxyacyl-[acyl-carrier-protein] dehydratase (n-C12:0) | (R)-3-Hydroxydodecanoyl-[acyl-carrier protein] -> H2O + Trans-Dodec-2-enoyl-[acyl-carrier protein] | cytosol | 4.2.1.59 | - | -
EAR120x: Enoyl-[acyl-carrier-protein] reductase (NADH) (n-C12:0) | H+ + Nicotinamide adenine dinucleotide - reduced + Trans-Dodec-2-enoyl-[acyl-carrier protein] -> Dodecanoyl-ACP (n-C12:0ACP) + Nicotinamide adenine dinucleotide | cytosol | 2.3.1.- | WP_036154308.1 or WP_036155954.1 | -
3OAS140: 3-oxoacyl-[acyl-carrier-protein] synthase (n-C14:0) | Dodecanoyl-ACP (n-C12:0ACP) + H+ + Malonyl-[acyl-carrier protein] -> 3-Oxotetradecanoyl-[acyl-carrier protein] + Acyl carrier protein + CO2 | cytosol | 2.3.1.86 | WP_036158361.1 | -
3OAR140: 3-oxoacyl-[acyl-carrier-protein] reductase (n-C14:0) | 3-Oxotetradecanoyl-[acyl-carrier protein] + H+ + Nicotinamide adenine dinucleotide phosphate - reduced <-> (R)-3-Hydroxytetradecanoyl-[acyl-carrier protein] + Nicotinamide adenine dinucleotide phosphate | cytosol | 2.3.1.86 | WP_036150686.1 or WP_036154591.1 or WP_036159204.1 | -
3HAD140: 3-hydroxyacyl-[acyl-carrier-protein] dehydratase (n-C14:0) | (R)-3-Hydroxytetradecanoyl-[acyl-carrier protein] -> H2O + Trans-Tetradec-2-enoyl-[acyl-carrier protein] | cytosol | 4.2.1.59 | - | -
EAR140x: Enoyl-[acyl-carrier-protein] reductase (NADH) (n-C14:0) | H+ + Nicotinamide adenine dinucleotide - reduced + Trans-Tetradec-2-enoyl-[acyl-carrier protein] -> Myristoyl-ACP (n-C14:0ACP) + Nicotinamide adenine dinucleotide | cytosol | 2.3.1.- | WP_036154308.1 or WP_036155954.1 | -
3OAS160: 3-oxoacyl-[acyl-carrier-protein] synthase (n-C16:0) | H+ + Malonyl-[acyl-carrier protein] + Myristoyl-ACP (n-C14:0ACP) -> 3-Oxohexadecanoyl-[acyl-carrier protein] + Acyl carrier protein + CO2 | cytosol | 2.3.1.86 | WP_036158361.1 | -
3OAR160: 3-oxoacyl-[acyl-carrier-protein] reductase (n-C16:0) | 3-Oxohexadecanoyl-[acyl-carrier protein] + H+ + Nicotinamide adenine dinucleotide phosphate - reduced <-> R-3-hydroxypalmitoyl-[acyl-carrier protein] + Nicotinamide adenine dinucleotide phosphate | cytosol | 2.3.1.86 | WP_036150686.1 or WP_036154591.1 or WP_036159204.1 | -
3HAD160: 3-hydroxyacyl-[acyl-carrier-protein] dehydratase (n-C16:0) | R-3-hydroxypalmitoyl-[acyl-carrier protein] -> H2O + Trans-Hexadec-2-enoyl-[acyl-carrier protein] | cytosol | 4.2.1.59 | - | -
EAR160x: Enoyl-[acyl-carrier-protein] reductase (NADH) (n-C16:0) | H+ + Nicotinamide adenine dinucleotide - reduced + Trans-Hexadec-2-enoyl-[acyl-carrier protein] -> Nicotinamide adenine dinucleotide + Palmitoyl-ACP (n-C16:0ACP) | cytosol | 1.3.1.9 | WP_036154308.1 or WP_036155954.1 | -
3OAS180: 3-oxoacyl-[acyl-carrier-protein] synthase (n-C18:0) | H+ + Malonyl-[acyl-carrier protein] + Palmitoyl-ACP (n-C16:0ACP) -> 3-Oxooctadecanoyl-[acyl-carrier protein] + Acyl carrier protein + CO2 | cytosol | 2.3.1.41 | WP_036158361.1 | -
3OAR180: 3-oxoacyl-[acyl-carrier-protein] reductase (n-C18:0) | 3-Oxooctadecanoyl-[acyl-carrier protein] + H+ + Nicotinamide adenine dinucleotide phosphate - reduced <-> (R)-3-Hydroxyoctadecanoyl-[acyl-carrier protein] + Nicotinamide adenine dinucleotide phosphate | cytosol | 1.1.1.100 | WP_036150686.1 or WP_036154591.1 or WP_036159204.1 | -
3HAD180: 3-hydroxyacyl-[acyl-carrier-protein] dehydratase (n-C18:0) | (R)-3-Hydroxyoctadecanoyl-[acyl-carrier protein] -> H2O + Trans-octadec-2-enoyl-[acyl-carrier protein] | cytosol | 4.2.1.61 | - | -
EAR180x: Enoyl-[acyl-carrier-protein] reductase (NADH) (n-C18:0) | H+ + Nicotinamide adenine dinucleotide - reduced + Trans-octadec-2-enoyl-[acyl-carrier protein] -> Nicotinamide adenine dinucleotide + Octadecanoyl-ACP (n-C18:0ACP) | cytosol | 1.3.1.9 | WP_036154308.1 or WP_036155954.1 | -
EAR180y: Enoyl-[acyl-carrier-protein] reductase (NADPH) (n-C18:0) | H+ + Nicotinamide adenine dinucleotide phosphate - reduced + Trans-octadec-2-enoyl-[acyl-carrier protein] -> Nicotinamide adenine dinucleotide phosphate + Octadecanoyl-ACP (n-C18:0ACP) | cytosol | 1.3.1.10 | WP_036154308.1 | -
EAR160y: Enoyl-[acyl-carrier-protein] reductase (NADPH) (n-C16:0) | H+ + Nicotinamide adenine dinucleotide phosphate - reduced + Trans-Hexadec-2-enoyl-[acyl-carrier protein] -> Nicotinamide adenine dinucleotide phosphate + Palmitoyl-ACP (n-C16:0ACP) | cytosol | 1.3.1.10 | WP_036154308.1 | -
EAR140y: Enoyl-[acyl-carrier-protein] reductase (NADPH) (n-C14:0) | H+ + Nicotinamide adenine dinucleotide phosphate - reduced + Trans-Tetradec-2-enoyl-[acyl-carrier protein] -> Myristoyl-ACP (n-C14:0ACP) + Nicotinamide adenine dinucleotide phosphate | cytosol | 2.3.1.86 | WP_036154308.1 | -
EAR120y: Enoyl-[acyl-carrier-protein] reductase (NADPH) (n-C12:0) | H+ + Nicotinamide adenine dinucleotide phosphate - reduced + Trans-Dodec-2-enoyl-[acyl-carrier protein] -> Dodecanoyl-ACP (n-C12:0ACP) + Nicotinamide adenine dinucleotide phosphate | cytosol | 2.3.1.86 | WP_036154308.1 | -
EAR100y: Enoyl-[acyl-carrier-protein] reductase (NADPH) (n-C10:0) | H+ + Nicotinamide adenine dinucleotide phosphate - reduced + Trans-Dec-2-enoyl-[acyl-carrier protein] -> Decanoyl-ACP (n-C10:0ACP) + Nicotinamide adenine dinucleotide phosphate | cytosol | 2.3.1.86 | WP_036154308.1 | -
T2DECAI: Trans-2-decenoyl-ACP isomerase | Trans-Dec-2-enoyl-[acyl-carrier protein] <-> Cis-dec-3-enoyl-[acyl-carrier protein] (n-C10:1) | cytosol | - | - | -
3OAS121: 3-oxoacyl-[acyl-carrier-protein] synthase (n-C12:1) | Cis-dec-3-enoyl-[acyl-carrier protein] (n-C10:1) + H+ + Malonyl-[acyl-carrier protein] -> 3-oxo-cis-dodec-5-enoyl-[acyl-carrier protein] + Acyl carrier protein + CO2 | cytosol | 2.3.1.41 | WP_036158361.1 | -
3OAR121: 3-oxoacyl-[acyl-carrier-protein] reductase (n-C12:1) | 3-oxo-cis-dodec-5-enoyl-[acyl-carrier protein] + H+ + Nicotinamide adenine dinucleotide phosphate - reduced -> (R)-3-hydroxy-cis-dodec-5-enoyl-[acyl-carrier protein] + Nicotinamide adenine dinucleotide phosphate | cytosol | 1.1.1.100 | WP_036150686.1 or WP_036154591.1 or WP_036159204.1 | -
3HAD121: 3-hydroxyacyl-[acyl-carrier-protein] dehydratase (n-C12:1) | (R)-3-hydroxy-cis-dodec-5-enoyl-[acyl-carrier protein] -> H2O + Trans-3-cis-5-dodecenoyl-[acyl-carrier protein] | cytosol | 4.2.1.61 | - | -
EAR121x: Enoyl-[acyl-carrier-protein] reductase (NADH) (n-C12:1) | H+ + Nicotinamide adenine dinucleotide - reduced + Trans-3-cis-5-dodecenoyl-[acyl-carrier protein] -> Cis-dodec-5-enoyl-[acyl-carrier protein] (n-C12:1) + Nicotinamide adenine dinucleotide | cytosol | 1.3.1.9 | WP_036154308.1 or WP_036155954.1 | -
3OAS141: 3-oxoacyl-[acyl-carrier-protein] synthase (n-C14:1) | Cis-dodec-5-enoyl-[acyl-carrier protein] (n-C12:1) + H+ + Malonyl-[acyl-carrier protein] -> 3-oxo-cis-myristol-7-eoyl-[acyl-carrier protein] + Acyl carrier protein + CO2 | cytosol | 2.3.1.41 | WP_036158361.1 | -
3OAR141: 3-oxoacyl-[acyl-carrier-protein] reductase (n-C14:1) | 3-oxo-cis-myristol-7-eoyl-[acyl-carrier protein] + H+ + Nicotinamide adenine dinucleotide phosphate - reduced -> (R)-3-hydroxy-cis-myristol-7-eoyl-[acyl-carrier protein] + Nicotinamide adenine dinucleotide phosphate | cytosol | 1.1.1.100 | WP_036150686.1 or WP_036154591.1 or WP_036159204.1 | -
3HAD141: 3-hydroxyacyl-[acyl-carrier-protein] dehydratase (n-C14:1) | (R)-3-hydroxy-cis-myristol-7-eoyl-[acyl-carrier protein] -> H2O + Trans-3-cis-7-myristoleoyl-[acyl-carrier protein] | cytosol | 4.2.1.61 | - | -
EAR141x: Enoyl-[acyl-carrier-protein] reductase (NADH) (n-C14:1) | H+ + Nicotinamide adenine dinucleotide - reduced + Trans-3-cis-7-myristoleoyl-[acyl-carrier protein] -> Nicotinamide adenine dinucleotide + Cis-tetradec-7-enoyl-[acyl-carrier protein] (n-C14:1) | cytosol | 1.3.1.9 | WP_036154308.1 or WP_036155954.1 | -
3OAS161: 3-oxoacyl-[acyl-carrier-protein] synthase (n-C16:1) | H+ + Malonyl-[acyl-carrier protein] + Cis-tetradec-7-enoyl-[acyl-carrier protein] (n-C14:1) -> 3-oxo-cis-palm-9-eoyl-[acyl-carrier protein] + Acyl carrier protein + CO2 | cytosol | 2.3.1.41 | WP_036158361.1 | -
3OAR161: 3-oxoacyl-[acyl-carrier-protein] reductase (n-C16:1) | 3-oxo-cis-palm-9-eoyl-[acyl-carrier protein] + H+ + Nicotinamide adenine dinucleotide phosphate - reduced -> (R)-3-hydroxy-cis-palm-9-eoyl-[acyl-carrier protein] + Nicotinamide adenine dinucleotide phosphate | cytosol | 1.1.1.100 | WP_036150686.1 or WP_036154591.1 or WP_036159204.1 | -
3HAD161: 3-hydroxyacyl-[acyl-carrier-protein] dehydratase (n-C16:1) | (R)-3-hydroxy-cis-palm-9-eoyl-[acyl-carrier protein] -> H2O + Trans-3-cis-9-palmitoleoyl-[acyl-carrier protein] | cytosol | 4.2.1.61 | - | -
EAR161x: Enoyl-[acyl-carrier-protein] reductase (NADH) (n-C16:1) | H+ + Nicotinamide adenine dinucleotide - reduced + Trans-3-cis-9-palmitoleoyl-[acyl-carrier protein] -> Cis-hexadec-9-enoyl-[acyl-carrier protein] (n-C16:1) + Nicotinamide adenine dinucleotide | cytosol | 1.3.1.9 | WP_036154308.1 or WP_036155954.1 | -
3OAS181: 3-oxoacyl-[acyl-carrier-protein] synthase (n-C18:1) | H+ + Cis-hexadec-9-enoyl-[acyl-carrier protein] (n-C16:1) + Malonyl-[acyl-carrier protein] -> 3-oxo-cis-vacc-11-enoyl-[acyl-carrier protein] + Acyl carrier protein + CO2 | cytosol | 2.3.1.179 | WP_036158361.1 | -
3OAR181: 3-oxoacyl-[acyl-carrier-protein] reductase (n-C18:1) | 3-oxo-cis-vacc-11-enoyl-[acyl-carrier protein] + H+ + Nicotinamide adenine dinucleotide phosphate - reduced -> (R)-3-hydroxy-cis-vacc-11-enoyl-[acyl-carrier protein] + Nicotinamide adenine dinucleotide phosphate | cytosol | 1.1.1.100 | WP_036150686.1 or WP_036154591.1 or WP_036159204.1 | -
3HAD181: 3-hydroxyacyl-[acyl-carrier-protein] dehydratase (n-C18:1) | (R)-3-hydroxy-cis-vacc-11-enoyl-[acyl-carrier protein] -> H2O + Trans-3-cis-11-vacceoyl-[acyl-carrier protein] | cytosol | 4.2.1.61 | - | -
EAR181x: Enoyl-[acyl-carrier-protein] reductase (NADH) (n-C18:1) | H+ + Nicotinamide adenine dinucleotide - reduced + Trans-3-cis-11-vacceoyl-[acyl-carrier protein] -> Nicotinamide adenine dinucleotide + Cis-octadec-11-enoyl-[acyl-carrier protein] (n-C18:1) | cytosol | 1.3.1.9 | WP_036154308.1 or WP_036155954.1 | -
EAR181y: Enoyl-[acyl-carrier-protein] reductase (NADPH) (n-C18:1) | H+ + Nicotinamide adenine dinucleotide phosphate - reduced + Trans-3-cis-11-vacceoyl-[acyl-carrier protein] -> Nicotinamide adenine dinucleotide phosphate + Cis-octadec-11-enoyl-[acyl-carrier protein] (n-C18:1) | cytosol | 1.3.1.10 | WP_036154308.1 | -
EAR161y: Enoyl-[acyl-carrier-protein] reductase (NADPH) (n-C16:1) | H+ + Nicotinamide adenine dinucleotide phosphate - reduced + Trans-3-cis-9-palmitoleoyl-[acyl-carrier protein] -> Cis-hexadec-9-enoyl-[acyl-carrier protein] (n-C16:1) + Nicotinamide adenine dinucleotide phosphate | cytosol | 1.3.1.10 | WP_036154308.1 | -
EAR141y: Enoyl-[acyl-carrier-protein] reductase (NADPH) (n-C14:1) | H+ + Nicotinamide adenine dinucleotide phosphate - reduced + Trans-3-cis-7-myristoleoyl-[acyl-carrier protein] -> Nicotinamide adenine dinucleotide phosphate + Cis-tetradec-7-enoyl-[acyl-carrier protein] (n-C14:1) | cytosol | 1.3.1.10 | WP_036154308.1 | -
EAR121y: Enoyl-[acyl-carrier-protein] reductase (NADPH) (n-C12:1) | H+ + Nicotinamide adenine dinucleotide phosphate - reduced + Trans-3-cis-5-dodecenoyl-[acyl-carrier protein] -> Cis-dodec-5-enoyl-[acyl-carrier protein] (n-C12:1) + Nicotinamide adenine dinucleotide phosphate | cytosol | 1.3.1.10 | WP_036154308.1 | -
EAR80y: Enoyl-[acyl-carrier-protein] reductase (NADPH) (n-C8:0) | H+ + Nicotinamide adenine dinucleotide phosphate - reduced + Trans-Oct-2-enoyl-[acyl-carrier protein] -> Nicotinamide adenine dinucleotide phosphate + Octanoyl-ACP (n-C8:0ACP) | cytosol | 2.3.1.86 | WP_036154308.1 | -
EAR60y: Enoyl-[acyl-carrier-protein] reductase (NADPH) (n-C6:0) | H+ + Nicotinamide adenine dinucleotide phosphate - reduced + Trans-Hex-2-enoyl-[acyl-carrier protein] -> Hexanoyl-ACP (n-C6:0ACP) + Nicotinamide adenine dinucleotide phosphate | cytosol | 2.3.1.86 | WP_036154308.1 | -
EAR40y: Enoyl-[acyl-carrier-protein] reductase (NADPH) (n-C4:0) | But-2-enoyl-[acyl-carrier protein] + H+ + Nicotinamide adenine dinucleotide phosphate - reduced -> Butyryl-ACP (n-C4:0ACP) + Nicotinamide adenine dinucleotide phosphate | cytosol | 2.3.1.86 | WP_036154308.1 | -
ALAALAr: D-alanine-D-alanine ligase (reversible) | 2 D-Alanine + ATP <-> ADP + D-Alanyl-D-alanine + H+ + Phosphate | cytosol | 6.3.2.4 | WP_036152632.1 | -
UGMDDS: UDP-N-acetylmuramoyl-L-alanyl-D-glutamyl-meso-2,6-diaminopimeloyl-D-alanyl-D-alanine synthetase | D-Alanyl-D-alanine + ATP + UDP-N-acetylmuramoyl-L-alanyl-D-gamma-glutamyl-meso-2,6-diaminopimelate -> ADP + H+ + Phosphate + UDP-N-acetylmuramoyl-L-alanyl-D-glutamyl-meso-2,6-diaminopimeloyl-D-alanyl-D-alanine | cytosol | 6.3.2.10 | WP_036152630.1 or WP_052124939.1 | -
PAPPT3: Phospho-N-acetylmuramoyl-pentapeptide-transferase (meso-2,6-diaminopimelate) | Undecaprenyl phosphate + UDP-N-acetylmuramoyl-L-alanyl-D-glutamyl-meso-2,6-diaminopimeloyl-D-alanyl-D-alanine -> Undecaprenyl-diphospho-N-acetylmuramoyl-L-alanyl-D-glutamyl-meso-2,6-diaminopimeloyl-D-alanyl-D-alanine + UMP | cytosol | 2.7.8.13 | WP_036156061.1 | -
UAGPT3: UDP-N-acetylglucosamine-N-acetylmuramyl-(pentapeptide)pyrophosphoryl-undecaprenol N-acetylglucosamine transferase | UDP-N-acetyl-D-glucosamine + Undecaprenyl-diphospho-N-acetylmuramoyl-L-alanyl-D-glutamyl-meso-2,6-diaminopimeloyl-D-alanyl-D-alanine -> H+ + Undecaprenyl-diphospho-N-acetylmuramoyl-(N-acetylglucosamine)-L-ala-D-glu-meso-2,6-diaminopimeloyl-D-ala-D-ala + UDP | cytosol | 2.4.1.227 | WP_036151768.1 or WP_036158765.1 | -
UAAGMDt: PBP substrate translocator | Undecaprenyl-diphospho-N-acetylmuramoyl-(N-acetylglucosamine)-L-ala-D-glu-meso-2,6-diaminopimeloyl-D-ala-D-ala [cytosol] <-> Undecaprenyl-diphospho-N-acetylmuramoyl-(N-acetylglucosamine)-L-ala-D-glu-meso-2,6-diaminopimeloyl-D-ala-D-ala [extracellular space] | several | - | WP_036156070.1 | -
MPTG2ex: Murein polymerizing transglycosylase 2 (three linked units) | Two linked disacharide pentapeptide murein units (uncrosslinked, middle of chain) + Undecaprenyl-diphospho-N-acetylmuramoyl-(N-acetylglucosamine)-L-ala-D-glu-meso-2,6-diaminopimeloyl-D-ala-D-ala -> H+ + Three linked disacharide pentapeptide murein units (uncrosslinked, middle of chain) + Undecaprenyl diphosphate | extracellular space | - | WP_036158308.1 | -
MCTP2Aex: Murein crosslinking transpeptidase 1A:(A2pm->D-ala) (periplasm) | Three linked disacharide pentapeptide murein units (uncrosslinked, middle of chain) -> 2 D-Alanine + Three disacharide linked murein units (pentapeptide crosslinked tetrapeptide (A2pm->D-ala) tetrapeptide corsslinked tetrapeptide (A2pm->D-ala)) (middle of chain) | extracellular space | - | WP_036158308.1 | -
MDDCP2ex: Murein D,D-carboxypeptidase (murein5px4px4p) (periplasm) | H2O + Three disacharide linked murein units (pentapeptide crosslinked tetrapeptide (A2pm->D-ala) tetrapeptide corsslinked tetrapeptide (A2pm->D-ala)) (middle of chain) -> D-Alanine + Three disacharide linked murein units (tetrapeptide crosslinked tetrapeptide (A2pm->D-ala) & tetrapeptide corsslinked tetrapeptide (A2pm->D-ala)) (middle of chain) | extracellular space | 3.4.16.4 | WP_036154276.1 or WP_052124690.1 | -
MPTGex: Murein polymerizing transglycosylase | 2 Undecaprenyl-diphospho-N-acetylmuramoyl-(N-acetylglucosamine)-L-ala-D-glu-meso-2,6-diaminopimeloyl-D-ala-D-ala -> 2 H+ + Two linked disacharide pentapeptide murein units (uncrosslinked, middle of chain) + 2 Undecaprenyl diphosphate | extracellular space | - | WP_036158308.1 | -
MCTP1Aex: Murein crosslinking transpeptidase 1A:(A2pm->D-ala) (periplasm) | Two linked disacharide pentapeptide murein units (uncrosslinked, middle of chain) -> D-Alanine + Two disacharide linked murein units, pentapeptide crosslinked tetrapeptide (A2pm->D-ala) (middle of chain) | extracellular space | - | WP_036158308.1 | -
MDDCP1ex: Murein D,D-carboxypeptidase (murein5px4p) (periplasm) | H2O + Two disacharide linked murein units, pentapeptide crosslinked tetrapeptide (A2pm->D-ala) (middle of chain) -> D-Alanine + Two disacharide linked murein units, tetrapeptide corsslinked tetrapeptide (A2pm->D-ala) (middle of chain) | extracellular space | 3.4.16.4 | WP_036154276.1 or WP_052124690.1 | -
MCTP1Bex: Murein crosslinking transpeptidase 1B:(A2pm->A2pm) (periplasm) | Two linked disacharide pentapeptide murein units (uncrosslinked, middle of chain) -> D-Alanyl-D-alanine + Two disacharide linked murein units, pentapeptide corsslinked tripeptide (A2pm->A2pm) (middle of chain) | extracellular space | - | WP_036158308.1 | -
MDDCP3ex: Murein D,D-carboxypeptidase (murein5p5p) (periplasm) | H2O + Two linked disacharide pentapeptide murein units (uncrosslinked, middle of chain) -> D-Alanine + Two linked disacharide pentapeptide and tetrapeptide murein units (uncrosslinked, middle of chain) | extracellular space | 3.4.16.4 | WP_036154276.1 or WP_052124690.1 | -
MDDCP4ex: Murein D,D-carboxypeptidase (murein5p4p) (periplasm) | H2O + Two linked disacharide pentapeptide and tetrapeptide murein units (uncrosslinked, middle of chain) -> D-Alanine + Two linked disacharide tetrapeptide murein units (uncrosslinked, middle of chain) | extracellular space | 3.4.16.4 | WP_036154276.1 or WP_052124690.1 | -
FACOAL100t2pp: Fatty-acid-CoA ligase (decanoate transport via vectoral Co-A coupling) | ATP [cytosol] + Coenzyme A [cytosol] + Decanoate (n-C10:0) [periplasm] + H+ [periplasm] -> AMP [cytosol] + Decanoyl-CoA (n-C10:0CoA) [cytosol] + H+ [cytosol] + Diphosphate [cytosol] | several | - | WP_036151514.1 or WP_036157595.1 | -
FACOAL120t2pp: Fatty-acid-CoA ligase (dodecanoate transport via vectoral Co-A coupling) | ATP [cytosol] + Coenzyme A [cytosol] + Dodecanoate (n-C12:0) [periplasm] + H+ [periplasm] -> AMP [cytosol] + Dodecanoyl-CoA (n-C12:0CoA) [cytosol] + H+ [cytosol] + Diphosphate [cytosol] | several | - | WP_036151514.1 or WP_036157595.1 | -
FACOAL140t2pp: Fatty-acid-CoA ligase (tetradecanoate transport via vectoral Co-A coupling) | ATP [cytosol] + Coenzyme A [cytosol] + H+ [periplasm] + Tetradecanoate (n-C14:0) [periplasm] -> AMP [cytosol] + H+ [cytosol] + Diphosphate [cytosol] + Tetradecanoyl-CoA (n-C14:0CoA) [cytosol] | several | - | WP_036151514.1 or WP_036157595.1 | -
FACOAE140: Fatty-acid-CoA thioesterase (tetradecanoate) | H2O + Tetradecanoyl-CoA (n-C14:0CoA) -> Coenzyme A + H+ + Tetradecanoate (n-C14:0) | cytosol | 3.1.2.2 | WP_036152032.1 | -
FACOAL141t2pp: Fatty-acid-CoA ligase (tetradecenoate transport via vectoral Co-A coupling) | ATP [cytosol] + Coenzyme A [cytosol] + H+ [periplasm] + Tetradecenoate (n-C14:1) [periplasm] -> AMP [cytosol] + H+ [cytosol] + Diphosphate [cytosol] + Tetradecenoyl-CoA (n-C14:1CoA) [cytosol] | several | - | WP_036151514.1 or WP_036157595.1 | -
FACOAL160t2pp: Fatty-acid-CoA ligase (hexadecanoate transport via vectoral Co-A coupling) | ATP [cytosol] + Coenzyme A [cytosol] + H+ [periplasm] + Hexadecanoate (n-C16:0) [periplasm] -> AMP [cytosol] + H+ [cytosol] + Palmitoyl-CoA (n-C16:0CoA) [cytosol] + Diphosphate [cytosol] | several | - | WP_036151514.1 or WP_036157595.1 | -
FACOAE160: Fatty-acid-CoA thioesterase (hexadecanoate) | H2O + Palmitoyl-CoA (n-C16:0CoA) -> Coenzyme A + H+ + Hexadecanoate (n-C16:0) | cytosol | 3.1.2.22 | WP_036152032.1 | -
FACOAL161t2pp: Fatty-acid-CoA ligase (hexadecenoate transport via vectoral Co-A coupling) | ATP [cytosol] + Coenzyme A [cytosol] + H+ [periplasm] + Hexadecenoate (n-C16:1) [periplasm] -> AMP [cytosol] + H+ [cytosol] + Hexadecenoyl-CoA (n-C16:1CoA) [cytosol] + Diphosphate [cytosol] | several | - | WP_036151514.1 or WP_036157595.1 | -
FACOAE161: Fatty-acid-CoA thioesterase (hexadecenoate) | H2O + Hexadecenoyl-CoA (n-C16:1CoA) -> Coenzyme A + H+ + Hexadecenoate (n-C16:1) | cytosol | - | WP_036152032.1 | -
FACOAL180t2pp: Fatty-acid-CoA ligase (octadecanoate transport via vectoral Co-A coupling) | ATP [cytosol] + Coenzyme A [cytosol] + H+ [periplasm] + Octadecanoate (n-C18:0) [periplasm] -> AMP [cytosol] + H+ [cytosol] + Diphosphate [cytosol] + Stearoyl-CoA (n-C18:0CoA) [cytosol] | several | - | WP_036151514.1 or WP_036157595.1 | -
FACOAL181t2pp: Fatty-acid-CoA ligase (octadecenoate transport via vectoral Co-A coupling) | ATP [cytosol] + Coenzyme A [cytosol] + H+ [periplasm] + Octadecenoate (n-C18:1) [periplasm] -> AMP [cytosol] + H+ [cytosol] + Octadecenoyl-CoA (n-C18:1CoA) [cytosol] + Diphosphate [cytosol] | several | - | WP_036151514.1 or WP_036157595.1 | -
FACOAL60t2pp: Fatty-acid-CoA ligase (hexanoate transport via vectoral Co-A coupling) | ATP [cytosol] + Coenzyme A [cytosol] + H+ [periplasm] + Hexanoate (n-C6:0) [periplasm] -> AMP [cytosol] + H+ [cytosol] + Hexanoyl-CoA (n-C6:0CoA) [cytosol] + Diphosphate [cytosol] | several | - | WP_036151514.1 or WP_036157595.1 | -
FACOAL80t2pp: Fatty-acid-CoA ligase (octanoate transport via vectoral Co-A coupling) | ATP [cytosol] + Coenzyme A [cytosol] + H+ [periplasm] + Octanoate (n-C8:0) [periplasm] -> AMP [cytosol] + H+ [cytosol] + Octanoyl-CoA (n-C8:0CoA) [cytosol] + Diphosphate [cytosol] | several | - | WP_036151514.1 or WP_036157595.1 | -
FACOAE80: Fatty-acid-CoA thioesterase (octanoate) | H2O + Octanoyl-CoA (n-C8:0CoA) -> Coenzyme A + H+ + Octanoate (n-C8:0) | cytosol | - | - | -
G1PACT: Glucosamine-1-phosphate N-acetyltransferase | Acetyl-CoA + D-Glucosamine 1-phosphate -> N-Acetyl-D-glucosamine 1-phosphate + Coenzyme A + H+ | cytosol | 2.3.1.157 | WP_036150934.1 | -
UAGDP: UDP-N-acetylglucosamine diphosphorylase | N-Acetyl-D-glucosamine 1-phosphate + H+ + UTP -> Diphosphate + UDP-N-acetyl-D-glucosamine | cytosol | 2.7.7.23 | WP_036150934.1 | -
UAGCVT: UDP-N-acetylglucosamine 1-carboxyvinyltransferase | Phosphoenolpyruvate + UDP-N-acetyl-D-glucosamine -> Phosphate + UDP-N-acetyl-3-O-(1-carboxyvinyl)-D-glucosamine | cytosol | 2.5.1.7 | WP_036150790.1 or WP_036153064.1 | -
UAPGR: UDP-N-acetylenolpyruvoylglucosamine reductase | H+ + Nicotinamide adenine dinucleotide phosphate - reduced + UDP-N-acetyl-3-O-(1-carboxyvinyl)-D-glucosamine -> Nicotinamide adenine dinucleotide phosphate + UDP-N-acetylmuramate | cytosol | 1.3.1.98 | WP_036152701.1 | -
UAMAS: UDP-N-acetylmuramoyl-L-alanine synthetase | L-Alanine + ATP + UDP-N-acetylmuramate -> ADP + H+ + Phosphate + UDP-N-acetylmuramoyl-L-alanine | cytosol | 6.3.2.8 | WP_036151096.1 | -
UAMAGS: UDP-N-acetylmuramoyl-L-alanyl-D-glutamate synthetase | ATP + D-Glutamate + UDP-N-acetylmuramoyl-L-alanine -> ADP + H+ + Phosphate + UDP-N-acetylmuramoyl-L-alanyl-D-glutamate | cytosol | 6.3.2.9 | WP_036156063.1 | -
UAAGDS: UDP-N-acetylmuramoyl-L-alanyl-D-glutamyl-meso-2,6-diaminopimelate synthetase | Meso-2,6-Diaminoheptanedioate + ATP + UDP-N-acetylmuramoyl-L-alanyl-D-glutamate -> ADP + H+ + Phosphate + UDP-N-acetylmuramoyl-L-alanyl-D-gamma-glutamyl-meso-2,6-diaminopimelate | cytosol | 6.3.2.13 | WP_036155825.1 or WP_036156015.1 or WP_036156491.1 | -
GF6PTA: Glutamine-fructose-6-phosphate transaminase | D-Fructose 6-phosphate + L-Glutamine -> D-Glucosamine 6-phosphate + L-Glutamate | cytosol | 2.6.1.16 | WP_036152977.1 or WP_052124835.1 | -
PGAMT: Phosphoglucosamine mutase | D-Glucosamine 1-phosphate <-> D-Glucosamine 6-phosphate | cytosol | 5.4.2.10 | WP_036152981.1 | -
GLUR: Glutamate racemase | D-Glutamate <-> L-Glutamate | cytosol | 5.1.1.3 | WP_036151800.1 or WP_036156404.1 or WP_036157053.1 | -
MDDCP5ex: Murein D,D-carboxypeptidase (murein5p3p) (periplasm) | H2O + Two linked disacharide pentapeptide and tripeptide murein units (uncrosslinked, middle of chain) -> D-Alanine + Two linked disacharide tetrapeptide and tripeptide murein units (uncrosslinked, middle of chain) | extracellular space | 3.4.16.4 | WP_036154276.1 or WP_052124690.1 | -
MI1PP: Myo-inositol 1-phosphatase | H2O + 1D-myo-Inositol 1-phosphate -> Myo-Inositol + Phosphate | cytosol | 3.1.3.25 | WP_036155963.1 | -
TDPDRR: DTDP-4-dehydrorhamnose reductase | DTDP-4-dehydro-6-deoxy-L-mannose + H+ + Nicotinamide adenine dinucleotide phosphate - reduced -> DTDP-L-rhamnose + Nicotinamide adenine dinucleotide phosphate | cytosol | 1.1.1.133 | WP_036156096.1 | -
UDCPDP: Undecaprenyl-diphosphatase | H2O + Undecaprenyl diphosphate -> H+ + Phosphate + Undecaprenyl phosphate | cytosol | - | WP_036153415.1 or WP_036157533.1 | -
GDPMNP: GDP-mannose phyrophosphatase | GDP-D-mannose + H2O -> GMP + 2 H+ + D-Mannose 1-phosphate | cytosol | 3.6.1.21 | - | -
MAN1PT2: Mannose-1-phosphate guanylyltransferase (GDP) | GDP + H+ + D-Mannose 1-phosphate -> GDP-D-mannose + Phosphate | cytosol | 2.7.7.22 | WP_036151748.1 | -

Genes: WP_036150686.1, WP_036154591.1, WP_036159204.1, WP_036158361.1, WP_036152632.1, WP_036154308.1, WP_036155954.1, WP_036152032.1, WP_036151514.1, WP_036157595.1, WP_036150934.1, WP_036152977.1, WP_052124835.1, WP_036151800.1, WP_036156404.1, WP_036157053.1, WP_036151748.1, WP_036158308.1, WP_036154276.1, WP_052124690.1, WP_036155963.1, WP_036156061.1, WP_036152981.1, WP_036156096.1, WP_036155825.1, WP_036156015.1, WP_036156491.1, WP_036156070.1, WP_036150790.1, WP_036153064.1, WP_036151768.1, WP_036158765.1, WP_036156063.1, WP_036151096.1, WP_036152701.1, WP_036153415.1, WP_036157533.1, WP_036152630.1, WP_052124939.1